One subsystem of EMBL GEMs Listeria grayi DSM 20601, a genome-scale metabolic model of Listeria grayi DSM 20601: 5 reactions and 4 genes.
The model file names no subsystems; reactions are grouped by the subsystem or pathway that their identifiers have in BiGG, VMH, KEGG or MetaCyc, so a group may be only a fragment of its pathway.

1. R R  butanediol dehydrogenase, EC 1.1.1.4
   NAD+ + R R 2 3 Butanediol <=> H+ + NADH + R Acetoin  (cytosol)
   Genes: WP_003755130.1

2. Acetoin dehydrogenase, EC 1.1.1.303
   NAD+ + R Acetoin => H+ + NADH + Diacetyl  (cytosol)
   Genes: WP_003757221.1

3. Butyrate kinase, EC 2.7.2.7
   ATP + Butyrate (n-C4:0) => ADP + Butanoyl phosphate  (cytosol)

4. Phosphate butyryltransferase, EC 2.3.1.19
   Butanoyl-CoA + Phosphate <=> CoA + Butanoyl phosphate  (cytosol)
   Genes: pta

5. HCO3 equilibration reaction, EC 4.2.1.1
   CO2 + H2O <=> H+ + Bicarbonate  (cytosol)
   Genes: WP_003758127.1 (can also be spontaneous)

Genes: WP_003757221.1, WP_003755130.1, WP_003758127.1, pta

Subsystem: Butanoate metabolism